D-Amino acid metabolism - Haloarcula hispanica N601
KEGG pathway hhn00470
Organism: Haloarcula hispanica N601 (Prokaryotes > Archaea > Methanobacteriota > Haloarcula)
The steps and any description are KEGG's general ones. This genome's genes are matched to them by orthology.
Class: Metabolism > Metabolism of other amino acids

Reactions
* 2,5-Dioxopentanoate => 2-Oxoglutarate. 2,5-Dioxopentanoate + NADP+ + H2O <=> 2-Oxoglutarate + NADPH + H+ (R00264, EC 1.2.1.26). Catalysed by 2,5-dioxopentanoate dehydrogenase: HISP_01545.
* D-Glutamine => D-Glutamate. D-Glutamine + H2O <=> D-Glutamate + Ammonia (R01579, EC 3.5.1.2). Catalysed by phosphoribosylformylglycinamidine synthase subunit PurQ / glutaminase: HISP_02660.
* D-Glutamate => N-Acetyl-D-glutamate. D-Glutamate + Acetyl-CoA <=> N-Acetyl-D-glutamate + CoA (R13096, EC 2.3.1.-). Catalysed by D-glutamate N-acetyltransferase: HISP_03500, HISP_05035.
* N-Acetyl-D-glutamate <=> N-Acetyl-L-glutamate (R13097, EC 5.1.1.25). Catalysed by L-Ala-D/L-Glu epimerase / N-acetyl-D-glutamate racemase: HISP_03505, HISP_05040.
* L-Proline <=> D-Proline (R01255, EC 5.1.1.4). Catalysed by proline racemase: HISP_14745.
* meso-2,6-Diaminoheptanedioate => L-Lysine. meso-2,6-Diaminoheptanedioate <=> L-Lysine + CO2 (R00451, EC 4.1.1.20). Catalysed by diaminopimelate decarboxylase: HISP_04865.
